# Glycolysis / Gluconeogenesis - Zea mays (maize)
KEGG pathway zma00010
Organism: Zea mays (maize) (Eukaryotes > Plants > Monocots > Grass family)
Genes are placed on KEGG's reference pathway by orthology. The organism may not use every step.
Class: Metabolism > Carbohydrate metabolism

Glycolysis is the process of converting glucose into pyruvate and generating small amounts of ATP (energy) and NADH (reducing power). It is a central pathway that produces important precursor metabolites: six-carbon compounds of glucose-6P and fructose-6P and three-carbon compounds of glycerone-P, glyceraldehyde-3P, glycerate-3P, phosphoenolpyruvate, and pyruvate. Acetyl-CoA, another important precursor metabolite, is produced by oxidative decarboxylation of pyruvate. When the enzyme genes of this pathway are examined in completely sequenced genomes, the reaction steps of three-carbon compounds from glycerone-P to pyruvate form a conserved core module, which is found in almost all organisms and which sometimes contains operon structures in bacterial genomes. Gluconeogenesis is a synthesis pathway of glucose from noncarbohydrate precursors. It is essentially a reversal of glycolysis with minor variations of alternative paths.

## Glycolysis (Embden-Meyerhof pathway), glucose => pyruvate (module M00001, complete in this genome)
Step 1: alpha-D-Glucose => alpha-D-Glucose 6-phosphate. ATP + alpha-D-Glucose <=> ADP + alpha-D-Glucose 6-phosphate (R01786, EC 2.7.1.1). Catalysed by hexokinase: 100170246, 100192075, 100279587, 100283735, 100285932, 103636300, 103650768, 103651223, 542510.
Step 2: alpha-D-Glucose 6-phosphate <=> D-Fructose 6-phosphate (R13199, EC 5.3.1.9). Catalysed by glucose-6-phosphate isomerase: 100281592, 100382805, 542313.
Step 3: D-Fructose 6-phosphate => D-Fructose 1,6-bisphosphate. ATP + D-Fructose 6-phosphate <=> ADP + D-Fructose 1,6-bisphosphate (R00756, EC 2.7.1.11). Catalysed by 6-phosphofructokinase 1: 100191982, 100192478, 100279231, 100280694, 100281464, 100281585, 100281688, 100285548, 103629493, 103630144, 103630633, 103647427.
Step 4: D-Fructose 1,6-bisphosphate <=> Glycerone phosphate + D-Glyceraldehyde 3-phosphate (R01068, EC 4.1.2.13). Catalysed by fructose-bisphosphate aldolase, class I: 100272845, 100272913, 100273196, 100274515, 100286050, 100502020, 103653987, 542261.
Step 5: Glycerone phosphate <=> D-Glyceraldehyde 3-phosphate. D-Glyceraldehyde 3-phosphate <=> Glycerone phosphate (R01015, EC 5.3.1.1). Catalysed by triosephosphate isomerase (TIM): 100191222, 100193000, 100194114, 100272481, 100280823.
Step 6: D-Glyceraldehyde 3-phosphate <=> 3-Phospho-D-glyceroyl phosphate. D-Glyceraldehyde 3-phosphate + Orthophosphate + NAD+ <=> 3-Phospho-D-glyceroyl phosphate + NADH + H+ (R01061, EC 1.2.1.12). Catalysed by glyceraldehyde 3-phosphate dehydrogenase (phosphorylating): 100037774, 100191900, 100282981, 542333, 542367, 542718.
Step 7: 3-Phospho-D-glyceroyl phosphate <=> 3-Phospho-D-glycerate. ATP + 3-Phospho-D-glycerate <=> ADP + 3-Phospho-D-glyceroyl phosphate (R01512, EC 2.7.2.3). Catalysed by phosphoglycerate kinase: 100274579, 100281237, 100381624, 100383528, 103635817.
Step 8: 3-Phospho-D-glycerate <=> 2-Phospho-D-glycerate. 2-Phospho-D-glycerate <=> 3-Phospho-D-glycerate (R01518, EC 5.4.2.11, 5.4.2.12). Catalysed by 2,3-bisphosphoglycerate-dependent phosphoglycerate mutase: 100191671, 103644703; 2,3-bisphosphoglycerate-independent phosphoglycerate mutase: 100381658, 103634611, 103651775, 542578; 2,3-bisphosphoglycerate-dependent phosphoglycerate mutase: 100284555.
Step 9: 2-Phospho-D-glycerate <=> Phosphoenolpyruvate. 2-Phospho-D-glycerate <=> Phosphoenolpyruvate + H2O (R00658, EC 4.2.1.11). Catalysed by enolase 1/2/3: 100274470, 100283280, 100502326, 103631112, eno2 (542316), 732811.
Step 10: Phosphoenolpyruvate => Pyruvate. ATP + Pyruvate <=> ADP + Phosphoenolpyruvate (R00200, EC 2.7.1.40). Catalysed by pyruvate kinase: 100191365, 100191614, 100193244, 100272951, 100272999, 100273990, 100282820, 100283452, 100283899, 103644177, 542177, 606466.

## Gluconeogenesis, oxaloacetate => fructose-6P (module M00003, complete in this genome)
Step 1: Oxaloacetate => Phosphoenolpyruvate. ATP + Oxaloacetate <=> ADP + Phosphoenolpyruvate + CO2 (R00341, EC 4.1.1.49). Catalysed by phosphoenolpyruvate carboxykinase (ATP): 100279748, 541622.
Step 2: Phosphoenolpyruvate <=> 2-Phospho-D-glycerate. Reaction R00658 (100274470, 100283280, 100502326, 103631112, eno2, 732811), as in step 9 of module M00001.
Step 3: 2-Phospho-D-glycerate <=> 3-Phospho-D-glycerate. Reaction R01518 (100191671, 103644703, 100381658, 103634611, 103651775, 542578, 100284555), as in step 8 of module M00001.
Step 4: 3-Phospho-D-glycerate <=> 3-Phospho-D-glyceroyl phosphate. Reaction R01512 (100274579, 100281237, 100381624, 100383528, 103635817), as in step 7 of module M00001.
Step 5: 3-Phospho-D-glyceroyl phosphate <=> D-Glyceraldehyde 3-phosphate. Reaction R01061 (100037774, 100191900, 100282981, 542333, 542367, 542718), as in step 6 of module M00001.
Step 6: D-Glyceraldehyde 3-phosphate <=> Glycerone phosphate. Reaction R01015 (100191222, 100193000, 100194114, 100272481, 100280823), as in step 5 of module M00001.
Step 7: Glycerone phosphate + D-Glyceraldehyde 3-phosphate <=> D-Fructose 1,6-bisphosphate. Reaction R01068 (100272845, 100272913, 100273196, 100274515, 100286050, 100502020, 103653987, 542261), as in step 4 of module M00001.
Step 8: D-Fructose 1,6-bisphosphate => D-Fructose 6-phosphate. D-Fructose 1,6-bisphosphate + H2O <=> D-Fructose 6-phosphate + Orthophosphate (R00762, EC 3.1.3.11). Catalysed by fructose-1,6-bisphosphatase I: 100216767, 100273700, 100281068, 100284739, 103631224.

## Pyruvate oxidation, pyruvate => acetyl-CoA (module M00307, complete in this genome)
Step 1: Pyruvate + Thiamin diphosphate => 2-(alpha-Hydroxyethyl)thiamine diphosphate. Pyruvate + Thiamin diphosphate <=> 2-(alpha-Hydroxyethyl)thiamine diphosphate + CO2 (R00014, EC 1.2.4.1, 4.1.1.1). Catalysed by pyruvate dehydrogenase E1 component subunit alpha: 100272256, 100272834, 100283889, 732791; pyruvate dehydrogenase E1 component subunit beta: 100282233, 100284103, 541705, 542483, 542607; pyruvate decarboxylase: 103634444, 541919, 542376, 542651.
Step 2: 2-(alpha-Hydroxyethyl)thiamine diphosphate + Enzyme N6-(lipoyl)lysine <=> [Dihydrolipoyllysine-residue acetyltransferase] S-acetyldihydrolipoyllysine + Thiamin diphosphate (R03270, EC 1.2.4.1). Catalysed by pyruvate dehydrogenase E1 component subunit alpha: 100272256, 100272834, 100283889, 732791; pyruvate dehydrogenase E1 component subunit beta: 100282233, 100284103, 541705, 542483, 542607.
Step 3: [Dihydrolipoyllysine-residue acetyltransferase] S-acetyldihydrolipoyllysine <=> Acetyl-CoA + Enzyme N6-(dihydrolipoyl)lysine. Acetyl-CoA + Enzyme N6-(dihydrolipoyl)lysine <=> CoA + [Dihydrolipoyllysine-residue acetyltransferase] S-acetyldihydrolipoyllysine (R02569, EC 2.3.1.12). Catalysed by pyruvate dehydrogenase E2 component (dihydrolipoyllysine-residue acetyltransferase): 100192900, 100272519, 100274483, 100279373, 100284493, 100285796, 103644210, 541781.
Alternative to steps 1-3: Pyruvate => Acetyl-CoA. Pyruvate + CoA + NAD+ <=> Acetyl-CoA + CO2 + NADH + H+ (R00209, EC 1.2.1.104). Catalysed by pyruvate dehydrogenase E1 component subunit alpha: 100272256, 100272834, 100283889, 732791; pyruvate dehydrogenase E1 component subunit beta: 100282233, 100284103, 541705, 542483, 542607; dihydrolipoyl dehydrogenase: 100381818, 100383599, 100501719, 103650140; pyruvate dehydrogenase E2 component (dihydrolipoyllysine-residue acetyltransferase): 100192900, 100272519, 100274483, 100279373, 100284493, 100285796, 103644210, 541781.
Step 4: Enzyme N6-(dihydrolipoyl)lysine <=> Enzyme N6-(lipoyl)lysine. Enzyme N6-(dihydrolipoyl)lysine + NAD+ <=> Enzyme N6-(lipoyl)lysine + NADH + H+ (R07618, EC 1.8.1.4). Catalysed by dihydrolipoyl dehydrogenase: 100381818, 100383599, 100501719, 103650140.

## Further reactions
alpha-D-Glucose <=> beta-D-Glucose (R01602, EC 5.1.3.3). Catalysed by aldose 1-epimerase: 100191144, 100217298, 100272618, 100283171, 100383094, 100383712, 100383851, 103646366.
beta-D-Glucose => beta-D-Glucose 6-phosphate. ATP + beta-D-Glucose <=> ADP + beta-D-Glucose 6-phosphate (R01600, EC 2.7.1.1). Catalysed by hexokinase: 100170246, 100192075, 100279587, 100283735, 100285932, 103636300, 103650768, 103651223, 542510.
alpha-D-Glucose 6-phosphate <=> beta-D-Glucose 6-phosphate (R02739, EC 5.1.3.15, 5.3.1.9). Catalysed by glucose-6-phosphate 1-epimerase: 100192038, 100194404, 100273735, 100280296, 100282376, 100282738, 100282752; glucose-6-phosphate isomerase: 100281592, 100382805, 542313.
alpha-D-Glucose 6-phosphate <=> beta-D-Fructose 6-phosphate (R02740, EC 5.3.1.9). Catalysed by glucose-6-phosphate isomerase: 100281592, 100382805, 542313.
D-Fructose 6-phosphate <=> D-Fructose 1,6-bisphosphate. Diphosphate + D-Fructose 6-phosphate <=> Orthophosphate + D-Fructose 1,6-bisphosphate (R00764, EC 2.7.1.90). Catalysed by diphosphate-dependent phosphofructokinase: 100191851, 100193340, 100280449, 100282190, 100382182, 101027252, 103632535.
D-Glyceraldehyde 3-phosphate => 3-Phospho-D-glycerate. D-Glyceraldehyde 3-phosphate + NADP+ + H2O <=> 3-Phospho-D-glycerate + NADPH + H+ (R01058, EC 1.2.1.9). Catalysed by glyceraldehyde-3-phosphate dehydrogenase (NADP+): 542583.
2,3-Bisphospho-D-glycerate => 2-Phospho-D-glycerate. 2,3-Bisphospho-D-glycerate + H2O <=> 2-Phospho-D-glycerate + Orthophosphate (R09532, EC 3.1.3.80). Catalysed by multiple inositol-polyphosphate phosphatase / 2,3-bisphosphoglycerate 3-phosphatase: 100282868.
Pyruvate <=> Phosphoenolpyruvate. ATP + Pyruvate + Orthophosphate <=> AMP + Phosphoenolpyruvate + Diphosphate (R00206, EC 2.7.9.1). Catalysed by pyruvate, orthophosphate dikinase: 103635678, 542759.
Acetate => Acetyl-CoA. ATP + Acetate + CoA <=> AMP + Diphosphate + Acetyl-CoA (R00235, EC 6.2.1.1). Catalysed by acetyl-CoA synthetase: 100279194, 103646525; acetate/butyrate---CoA ligase: 100191849, 100281089.
2-(alpha-Hydroxyethyl)thiamine diphosphate => Acetaldehyde. Acetaldehyde + Thiamin diphosphate <=> 2-(alpha-Hydroxyethyl)thiamine diphosphate (R00755, EC 4.1.1.1). Catalysed by pyruvate decarboxylase: 103634444, 541919, 542376, 542651.
Acetaldehyde <=> Acetate. Acetaldehyde + NAD+ + H2O <=> Acetate + NADH + H+ (R00710, EC 1.2.1.3). Catalysed by aldehyde dehydrogenase (NAD+): 100280692, 100281700, 100284774, 100285809, 100382449, 542567, 732806; aldehyde dehydrogenase family 7 member A1: 100282748.
(S)-Lactate <=> Pyruvate. (S)-Lactate + NAD+ <=> Pyruvate + NADH + H+ (R00703, EC 1.1.1.27). Catalysed by L-lactate dehydrogenase: 100193279, 100282503.
Ethanol <=> Acetaldehyde. Ethanol + NADP+ <=> Acetaldehyde + NADPH + H+ (R00746, EC 1.1.1.2). Catalysed by alcohol dehydrogenase (NADP+): 100037812, 100194348, 100279403, 100381673, 100857058, 103625686, 103630432.
Ethanol <=> Acetaldehyde. Ethanol + NAD+ <=> Acetaldehyde + NADH + H+ (R00754, EC 1.1.1.1). Catalysed by alcohol dehydrogenase: 100272357, 100272578, 100383565; S-(hydroxymethyl)glutathione dehydrogenase / alcohol dehydrogenase: 100193894, 100273217, 542459; alcohol dehydrogenase class-P: 542363, 542364.
D-Glucose 1-phosphate <=> alpha-D-Glucose 6-phosphate (R00959, EC 5.4.2.2). Catalysed by phosphoglucomutase: 103631243, 103631244, 103651489, 118472308, 542358, 542721.

## Compounds on the reference map, across all species
Pyruvate; Acetyl-CoA; D-Glucose; Acetate; Oxaloacetate; Thiamin diphosphate; Phosphoenolpyruvate; Acetaldehyde; D-Fructose 6-phosphate; D-Glucose 1-phosphate; Glycerone phosphate; D-Glyceraldehyde 3-phosphate; (S)-Lactate; 3-Phospho-D-glycerate; beta-D-Glucose; 3-Phospho-D-glyceroyl phosphate; alpha-D-Glucose; D-Fructose 1,6-bisphosphate; Ethanol; 2-Phospho-D-glycerate; alpha-D-Glucose 6-phosphate; 2,3-Bisphospho-D-glycerate; beta-D-Glucose 6-phosphate; Salicin; 2-(alpha-Hydroxyethyl)thiamine diphosphate; Arbutin; Arbutin 6-phosphate; Salicin 6-phosphate; Enzyme N6-(lipoyl)lysine; Enzyme N6-(dihydrolipoyl)lysine; [Dihydrolipoyllysine-residue acetyltransferase] S-acetyldihydrolipoyllysine

## Modules complete in this genome
Glycolysis, core module involving three-carbon compounds (M00002)
Gluconeogenesis, oxaloacetate => fructose-6P (M00003)
Glycolysis (Embden-Meyerhof pathway), glucose => pyruvate (M00001)
Pyruvate oxidation, pyruvate => acetyl-CoA (M00307)

## Related pathways
Citrate cycle (TCA cycle); Pentose phosphate pathway; Starch and sucrose metabolism; Pyruvate metabolism; Propanoate metabolism; Carbon fixation by Calvin cycle

## References
Nishizuka Y (ed). [Metabolic Maps] (In Japanese) Tokyo Kagaku Dojin (1980)
Nishizuka Y et al. [Cellular Functions and Metabolic Maps] (In Japanese) Tokyo Kagaku Dojin (1997)
Michal G. Biochemical Pathways Wiley (1999)
